Protein modification > phosphorylation > protein serine/threonine phosphatase superfamily > PPP Fe-Zn-dependent phosphatase families > PP5-class phosphatase
Trifolium pratense, MapMan bin assignment (PLAZA 5.0)

Identifier: 18.4.25.1.4
Parent bin: Protein modification > phosphorylation > protein serine/threonine phosphatase superfamily > PPP Fe-Zn-dependent phosphatase families

Genes assigned to this bin (1):
- TPR.G1867
